Organism: Mus musculus
Source: Rat Genome Database disease ontology annotations
Evidence codes: ISO sequence orthology

Genes annotated directly (1):
- Rspo2 (R-spondin 2): ISO from OMIM; ISO from ClinVar PMID:25741868

Disease: tetraamelia syndrome 2
A tetraamelia syndrome characterized by rudimentary or absent appendages, bilateral agenesis of the lungs, pulmonary vascular abnormalities, and dysmorphic features that has material basis in homozygous or compound heterozygous mutation in RSPO2 on chromosome 8q23.1.
Identifier: DOID:0112193
Synonyms: absence of upper and lower limbs with pulmonary hypoplasia; syndrome of tetraamelia with pulmonary hypoplasia; TETAMS2; tetraamelia syndrome 2 with pulmonary agenesis; tetra-amelia with pulmonary hypoplasia; tetraamelia with pulmonary hypoplasia
Parent terms: is a autosomal recessive disease; is a tetraamelia syndrome; is a Lung Agenesis
